# Folate transport and metabolism - Hafnia paralvei
KEGG pathway hpar04981
Organism: Hafnia paralvei (Prokaryotes > Bacteria > Enterobacteria > Hafnia)
The steps and any description are KEGG's general ones. This genome's genes are matched to them by orthology.
Only part of this genome's gene assignments is listed here.
Class: Organismal Systems > Digestive system

Genes:
  AL518_08205: type 3 dihydrofolate reductase [K00287; EC 1.5.1.3]
  AL518_03095: methionine synthase [K00548; EC 2.1.1.13]
  AL518_08780: thymidylate synthase [K00560; EC 2.1.1.45]
  AL518_00320: serine hydroxymethyltransferase [K00600; EC 2.1.2.1]
  AL518_01220: 5-formyltetrahydrofolate cyclo-ligase [K01934; EC 6.3.3.2]
